Pathway: Propanoate metabolism - Rickettsia rhipicephali
KEGG pathway rre00640
Organism: Rickettsia rhipicephali (Prokaryotes > Bacteria > Alphaproteobacteria > Rickettsia)
Derived from the reference map by orthology, which does not show that the pathway is active here.
Class: Metabolism > Carbohydrate metabolism

Reactions
  Propanoyl-CoA => (S)-Methylmalonyl-CoA. ATP + Propanoyl-CoA + HCO3- <=> ADP + Orthophosphate + (S)-Methylmalonyl-CoA (R01859, EC 6.4.1.3). Catalysed by propionyl-CoA carboxylase alpha subunit: MCC_05915; propionyl-CoA carboxylase beta subunit: MCC_05920.
  (Z)-But-2-ene-1,2,3-tricarboxylate <=> (2S,3R)-3-Hydroxybutane-1,2,3-tricarboxylate. (2S,3R)-3-Hydroxybutane-1,2,3-tricarboxylate <=> (Z)-But-2-ene-1,2,3-tricarboxylate + H2O (R04425, EC 4.2.1.99). Catalysed by aconitate hydratase A / 2-methylisocitrate dehydratase: MCC_07340.
  Succinate <=> Succinyl-CoA. ATP + Succinate + CoA <=> ADP + Orthophosphate + Succinyl-CoA (R00405, EC 6.2.1.5). Catalysed by succinyl-CoA synthetase alpha subunit: MCC_03900; succinyl-CoA synthetase beta subunit: sucC (MCC_03905).
